EMBL GEMs Roseivivax atlanticus 22II s10s: Transport, Outer Membrane Porin
Organism: Roseivivax atlanticus 22II s10s
77 reactions and 4 genes.
The model file names no subsystems; reactions are grouped by the subsystem or pathway that their identifiers have in BiGG, VMH, KEGG or MetaCyc, so a group may be only a fragment of its pathway.

- 2',3'-Cyclic AMP [extracellular space] <=> 2',3'-Cyclic AMP [periplasm]. 23cAMP transport via diffusion (extracellular to periplasm), no gene assigned.
- 2',3'-Cyclic CMP [extracellular space] <=> 2',3'-Cyclic CMP [periplasm]. 23cCMP transport via diffusion (extracellular to periplasm), no gene assigned.
- 2',3'-Cyclic GMP [extracellular space] <=> 2',3'-Cyclic GMP [periplasm]. 23cGMP transport via diffusion (extracellular to periplasm), no gene assigned.
- 2',3'-Cyclic UMP [extracellular space] <=> 2',3'-Cyclic UMP [periplasm]. 23cUMP transport via diffusion (extracellular to periplasm), no gene assigned.
- 3 Hydroxyphenylacetic acid [extracellular space] <=> 3 Hydroxyphenylacetic acid [periplasm]. 3 hydroxyphenylacetic acid transport via diffusion extracellular to periplasm, encoded by WP_043844786.1.
- Acetoacetate [extracellular space] <=> Acetoacetate [periplasm]. Acetoacetate transport via diffusion (extracellular to periplasm), no gene assigned.
- Acetate [extracellular space] <=> Acetate [periplasm]. Acetate transport via diffusion (extracellular to periplasm), encoded by WP_043842812.1 or WP_043844655.1.
- L-Alanine [extracellular space] <=> L-Alanine [periplasm]. L-alanine transport via diffusion (extracellular to periplasm), no gene assigned.
- N-Acetyl-D-glucosamine(anhydrous)N-Acetylmuramic acid [extracellular space] <=> N-Acetyl-D-glucosamine(anhydrous)N-Acetylmuramic acid [periplasm]. GlcNAc-anhMurNAc transport via diffusion (extracellular to periplasm), no gene assigned.
- L-Asparagine [extracellular space] <=> L-Asparagine [periplasm]. L-asparagine transport via diffusion (extracellular to periplasm), no gene assigned.
- Butanesulfonate [extracellular space] <=> Butanesulfonate [periplasm]. Butanesulfonate transport via diffusion (extracellular to periplasm), encoded by WP_043842812.1 or WP_043844655.1.
- Butyrate (n-C4:0) [extracellular space] <=> Butyrate (n-C4:0) [periplasm]. Butyrate transport via diffusion (extracellular to periplasm), encoded by WP_043842812.1 or WP_043844655.1.
- Calcium [extracellular space] <=> Calcium [periplasm]. Calcium (Ca+2) transport via diffusion (extracellular to periplasm) (EC 3.6.3.8), encoded by WP_043842812.1 or WP_043844655.1.
- Cadmium [extracellular space] <=> Cadmium [periplasm]. Cadmium (Cd+2) transport via diffusion (extracellular to periplasm), encoded by WP_043842812.1 or WP_043844655.1.
- Choline [extracellular space] <=> Choline [periplasm]. Choline transport via diffusion (extracellular to periplasm), no gene assigned.
- Chloride [extracellular space] <=> Chloride [periplasm]. Chloride (Cl-1) transport via diffusion (extracellular to periplasm), encoded by WP_043842812.1 or WP_043844655.1.
- CO2 [extracellular space] <=> CO2 [periplasm]. CO2 transport via diffusion (extracellular to periplasm), encoded by WP_043842812.1 or WP_043844655.1.
- Co2+ [extracellular space] <=> Co2+ [periplasm]. Cobalt (Co+2) transport via diffusion (extracellular to periplasm), encoded by WP_043842812.1 or WP_043844655.1.
- Cu2+ [extracellular space] <=> Cu2+ [periplasm]. Copper (Cu+2) transport via diffusion (extracellular to periplasm), encoded by WP_043842812.1 or WP_043844655.1.
- Cu+ [extracellular space] <=> Cu+ [periplasm]. Copper (Cu+1) transport via diffusion (extracellular to periplasm), encoded by WP_043842812.1 or WP_043844655.1.
- D-Alanine [extracellular space] <=> D-Alanine [periplasm]. D-Alanine transport via diffusion (extracellular to periplasm), no gene assigned.
- D Arabinose [extracellular space] <=> D Arabinose [periplasm]. D-arabinose transport via diffusion (extracellular to periplasm), encoded by WP_043844786.1.
- Decanoate (n-C10:0) [extracellular space] <=> Decanoate (n-C10:0) [periplasm]. Decanoate transport via diffusion (extracellular to periplasm), no gene assigned.
- Ethanesulfonate [extracellular space] <=> Ethanesulfonate [periplasm]. Ethanesulfonate transport via diffusion (extracellular to periplasm), encoded by WP_043842812.1 or WP_043844655.1.
- Ethanol [extracellular space] <=> Ethanol [periplasm]. Ethanol transport via diffusion (extracellular to periplasm), encoded by WP_043842812.1 or WP_043844655.1.
- Fe2+ [extracellular space] <=> Fe2+ [periplasm]. Iron (II) transport via diffusion (extracellular to periplasm), encoded by WP_043842812.1 or WP_043844655.1.
- Fe3+ [extracellular space] <=> Fe3+ [periplasm]. Iron (III) transport via diffusion (extracellular to periplasm), encoded by WP_043842812.1 or WP_043844655.1.
- Formamide [extracellular space] <=> Formamide [periplasm]. Formamide transport via diffusion extracellular to periplasm, no gene assigned.
- Formate [extracellular space] <=> Formate [periplasm]. Formate transport via diffusion (extracellular to periplasm), encoded by WP_043842812.1 or WP_043844655.1.
- D-Galacturonate [extracellular space] <=> D-Galacturonate [periplasm]. D-galacturonate transport via diffusion (extracellular to periplasm), encoded by WP_043842812.1 or WP_043844655.1.
- D-Glucose [extracellular space] <=> D-Glucose [periplasm]. Glucose transport via diffusion (extracellular to periplasm), no gene assigned.
- D-Glucuronate [extracellular space] <=> D-Glucuronate [periplasm]. D-glucuronat transport via diffusion (extracellular to periplasm), encoded by WP_043842812.1 or WP_043844655.1.
- Glycine betaine [extracellular space] <=> Glycine betaine [periplasm]. Glycine betaine transport via diffusion (extracellular to periplasm), no gene assigned.
- Glycerol [extracellular space] <=> Glycerol [periplasm]. Glycerol transport via diffusion (extracellular to periplasm), encoded by WP_043842812.1 or WP_043844655.1.
- Glycine [extracellular space] <=> Glycine [periplasm]. Glycine transport via diffusion (extracellular to periplasm), no gene assigned.
- Guanosine [extracellular space] <=> Guanosine [periplasm]. Guanosine transport via diffusion (extracellular to periplasm), no gene assigned.
- Reduced glutathione [extracellular space] <=> Reduced glutathione [periplasm]. Glutathione transport via diffusion (extracellular to periplasm), no gene assigned.
- H2O [extracellular space] <=> H2O [periplasm]. H2O transport via diffusion (extracellular to periplasm), encoded by WP_043842812.1 or WP_043844655.1 or WP_043846472.1 (can also be spontaneous).
- Hydrogen sulfide [extracellular space] <=> Hydrogen sulfide [periplasm]. H2s transport via diffusion (extracellular to periplasm), no gene assigned.
- H2 [extracellular space] <=> H2 [periplasm]. Hydrogen transport via diffusion (extracellular to periplasm), encoded by WP_043842812.1 or WP_043844655.1.
- Hg2+ [extracellular space] <=> Hg2+ [periplasm]. Mercury (Hg+2) transport via diffusion (extracellular to periplasm), no gene assigned.
- L-Histidine [extracellular space] <=> L-Histidine [periplasm]. L-histidine transport via diffusion (extracellular to periplasm), no gene assigned.
- H+ [extracellular space] <=> H+ [periplasm]. Proton transport via diffusion (extracellular to periplasm), encoded by WP_043842812.1 or WP_043844655.1.
- Hypoxanthine [extracellular space] <=> Hypoxanthine [periplasm]. Hypoxanthine transport via diffusion (extracellular to periplasm), encoded by WP_043842812.1 or WP_043844655.1.
- L-Isoleucine [extracellular space] <=> L-Isoleucine [periplasm]. L-isoleucine transport via diffusion (extracellular to periplasm), encoded by WP_043842812.1 or WP_043844655.1.
- Myo-Inositol [extracellular space] <=> Myo-Inositol [periplasm]. Inositol transport via diffusion (extracellular to periplasm), no gene assigned.
- Isethionic acid [extracellular space] <=> Isethionic acid [periplasm]. Isethionate transport via diffusion (extracellular to periplasm), encoded by WP_043842812.1 or WP_043844655.1.
- Potassium [extracellular space] <=> Potassium [periplasm]. Potassium transport via diffusion (extracellular to periplasm), encoded by WP_043842812.1 or WP_043844655.1.
- L-Leucine [extracellular space] <=> L-Leucine [periplasm]. L-leucine transport via diffusion (extracellular to periplasm), encoded by WP_043842812.1 or WP_043844655.1.
- L-Lysine [extracellular space] <=> L-Lysine [periplasm]. L-lysine transport via diffusion (extracellular to periplasm), encoded by WP_043842812.1 or WP_043844655.1.
- Methanol [extracellular space] <=> Methanol [periplasm]. Methanol transport via diffusion (extracellular to periplasm), encoded by WP_043842812.1 or WP_043844655.1.
- L-Methionine [extracellular space] <=> L-Methionine [periplasm]. L-methionine transport via diffusion (extracellular to periplasm), no gene assigned.
- Magnesium [extracellular space] <=> Magnesium [periplasm]. Magnesium (Mg+2) transport via diffusion (extracellular to periplasm), encoded by WP_043842812.1 or WP_043844655.1.
- Mn2+ [extracellular space] <=> Mn2+ [periplasm]. Manganese (Mn+2) transport via diffusion (extracellular to periplasm), encoded by WP_043842812.1 or WP_043844655.1.
- Molybdate [extracellular space] <=> Molybdate [periplasm]. Molybdate transport via diffusion (extracellular to periplasm), encoded by WP_043842812.1 or WP_043844655.1.
- Methanesulfonate [extracellular space] <=> Methanesulfonate [periplasm]. Methanesulfonate transport via diffusion (extracellular to periplasm), encoded by WP_043842812.1 or WP_043844655.1.
- Sodium [extracellular space] <=> Sodium [periplasm]. Sodium transport via diffusion (extracellular to periplasm), encoded by WP_043842812.1 or WP_043844655.1.
- Ammonium [extracellular space] <=> Ammonium [periplasm]. Ammonia transport via diffusion (extracellular to periplasm), encoded by WP_043842812.1 or WP_043844655.1 (can also be spontaneous).
- Nickel [extracellular space] <=> Nickel [periplasm]. Nickel transport via diffusion (extracellular to periplasm), encoded by WP_043842812.1 or WP_043844655.1.
- Nitrite [extracellular space] <=> Nitrite [periplasm]. Nitrite transport via diffusion (extracellular to periplasm), encoded by WP_043842812.1 or WP_043844655.1.
- Nitrate [extracellular space] <=> Nitrate [periplasm]. Nitrate transport via diffusion (extracellular to periplasm), encoded by WP_043842812.1 or WP_043844655.1.
- Octanoate (n-C8:0) [extracellular space] <=> Octanoate (n-C8:0) [periplasm]. Octanoate transport via diffusion (extracellular to periplasm), no gene assigned.
- Phosphate [extracellular space] <=> Phosphate [periplasm]. Phosphate transport via diffusion (extracellular to periplasm), encoded by WP_043842812.1 or WP_043844655.1.
- Propionate (n-C3:0) [extracellular space] <=> Propionate (n-C3:0) [periplasm]. Propionate transport via diffusion, encoded by WP_043842812.1 or WP_043844655.1.
- L-Prolinylglycine [extracellular space] <=> L-Prolinylglycine [periplasm]. L-Prolinylglycine transport via diffusion (extracellular to periplasm), no gene assigned.
- Putrescine [extracellular space] <=> Putrescine [periplasm]. Putrescine transport via diffusion (extracellular to periplasm), no gene assigned.
- Pyruvate [extracellular space] <=> Pyruvate [periplasm]. Pyruvate transport via diffusion (extracellular to periplasm), encoded by WP_043842812.1 or WP_043844655.1.
- D-Ribose [extracellular space] <=> D-Ribose [periplasm]. Ribose transport via diffusion (extracellular to periplasm), no gene assigned.
- Sulfite [extracellular space] <=> Sulfite [periplasm]. Sulfite transport via diffusion (extracellular to periplasm), encoded by WP_043842812.1 or WP_043844655.1.
- Sulfate [extracellular space] <=> Sulfate [periplasm]. Sulfate transport via diffusion (extracellular to periplasm), encoded by WP_043842812.1 or WP_043844655.1.
- Sucrose [extracellular space] <=> Sucrose [periplasm]. Sucrose transport transport via diffusion (extracellular to periplasm), no gene assigned.
- Sulfoacetate [extracellular space] <=> Sulfoacetate [periplasm]. Sulfoaceate transport via diffusion (extracellular to periplasm), encoded by WP_043842812.1 or WP_043844655.1.
- Taurine [extracellular space] <=> Taurine [periplasm]. Taurine transport via diffusion (extracellular to periplasm), encoded by WP_043842812.1 or WP_043844655.1.
- Thiosulfate [extracellular space] <=> Thiosulfate [periplasm]. Thiosulfate transport via diffusion (extracellular to periplasm), encoded by WP_043842812.1 or WP_043844655.1.
- L-Valine [extracellular space] <=> L-Valine [periplasm]. L-valine transport via diffusion (extracellular to periplasm), encoded by WP_043842812.1 or WP_043844655.1.
- D-Xylose [extracellular space] <=> D-Xylose [periplasm]. D-xylose transport via diffusion (extracellular to periplasm), no gene assigned.
- Zinc [extracellular space] <=> Zinc [periplasm]. Zinc (Zn+2) transport via diffusion (extracellular to periplasm), encoded by WP_043842812.1 or WP_043844655.1.

Genes: WP_043844786.1, WP_043842812.1, WP_043844655.1, WP_043846472.1